Protoheme biosynthesis in Novosphingobium aerophilum

Class: Porphyrin-containing compound metabolism. Proteins placed by automatic annotation (unreviewed entries).

Sub-pathway: protoheme from protoporphyrin-IX
Step 1 of 1: protoporphyrin ferrochelatase (EC 4.98.1.1); coproporphyrin ferrochelatase (EC 4.99.1.9). Genes: hemH (H7F49_06975, A0A7X1KBP1)
  heme b + 2 H(+) = protoporphyrin IX + Fe(2+) [RHEA:22584]
  Fe-coproporphyrin III + 2 H(+) = coproporphyrin III + Fe(2+) [RHEA:49572]
